Aromatic Compounds Degradation, B Ketoadipate pathway in Sporichthya polymorpha DSM 43042
Subsystem of EMBL GEMs Sporichthya polymorpha DSM 43042, a genome-scale metabolic model of Sporichthya polymorpha DSM 43042. It holds 7 reactions and 3 genes.
The model file names no subsystems; reactions are grouped by the subsystem or pathway that their identifiers have in BiGG, VMH, KEGG or MetaCyc, so a group may be only a fragment of its pathway.

1. Benzoate 1,2-dioxygenase (BZ12DOX), EC 1.14.12.10
   H+ + NADH + O2 + Benzoate => NAD+ + Cis-1,2-Dihydroxycyclohexa-3,5-diene-1-carboxylate  (cytosol)

2. 1,2-dihydrodihydroxybenzoate dehydrogenase (BZDIOLDH), EC 1.3.1.25
   NAD+ + Cis-1,2-Dihydroxycyclohexa-3,5-diene-1-carboxylate => CO2 + NADH + Catechol  (cytosol)
   Genes: WP_019875832.1

3. Protocatechuate 3 4 dioxygenase (PCADYOX), EC 1.13.11.3
   O2 + 3,4-Dihydroxybenzoate => 2 H+ + Cis,cis-Butadiene-1,2,4-tricarboxylate  (cytosol)

4. MUCCY kt (MUCCY_kt), EC 5.5.1.2
   H+ + Cis,cis-Butadiene-1,2,4-tricarboxylate => 4-Carboxymuconolactone  (cytosol)

5. 4CMLCL kt (4CMLCL_kt), EC 4.1.1.44
   H+ + 4-Carboxymuconolactone => CO2 + 5-Oxo-4,5-dihydrofuran-2-acetate  (cytosol)
   Genes: WP_019873032.1

6. 3-oxoadipate enol-lactone hydrolase (OXOAEL), EC 3.1.1.24
   H2O + 5-Oxo-4,5-dihydrofuran-2-acetate => H+ + 3-Oxoadipate  (cytosol)
   Genes: WP_019874300.1

7. 3-oxoadipate CoA-transferase (3OADPCOAT), EC 2.8.3.6
   Succinyl-CoA + 3-Oxoadipate => 3-Oxoadipyl-CoA + Succinate  (cytosol)